Eicosanoids

Organism: Canis familiaris
Source: Reactome R-CFA-211979; GO: icosanoid metabolic process (GO:0006690)

Inferred computationally, by protein orthology, from the curated human pathway; names of forms and residue numbers follow that pathway's proteins.

References, PMID: 16584116, 7922394, 15102545

Parent pathway: Cytochrome P450 - arranged by substrate type

Steps (the source gives no order):

(1) PTGIS, CYP8A1 isomerise PGH2 to PGI2
Inputs: PGH2
Outputs: PGI2
Compartment: endoplasmic reticulum lumen
Catalyst: PTGIS,CYP8B1 [endoplasmic reticulum membrane], prostaglandin-I synthase activity (EC 5.3.99.4)
Where:
  PGH2 = prostaglandin H2(1-)
  PGI2 = prostaglandin I2(1-)
  PTGIS,CYP8B1 = any of PTGIS, CYP8B1
References, PMID: 15115769, 17641676
Follows, from another pathway: PGG2 is reduced to PGH2 by PTGS1 (in Synthesis of Prostaglandins (PG) and Thromboxanes (TX)); PGG2 is reduced to PGH2 by PTGS2 (in Synthesis of Prostaglandins (PG) and Thromboxanes (TX))

(2) TBXAS1 isomerises PGH2 to TXA2
Inputs: PGH2
Outputs: TXA2
Compartment: endoplasmic reticulum lumen
Catalyst: TBXAS1 [endoplasmic reticulum membrane], thromboxane-A synthase activity (EC 5.3.99.5)
Where:
  TXA2 = thromboxane A2(1-)
References, PMID: 11465543, 7925341
Follows, from another pathway: PGG2 is reduced to PGH2 by PTGS1 (in Synthesis of Prostaglandins (PG) and Thromboxanes (TX)); PGG2 is reduced to PGH2 by PTGS2 (in Synthesis of Prostaglandins (PG) and Thromboxanes (TX))

(3) CYP4F3 20-hydroxylates LTB4
Inputs: NADPH + H+ + LTB4 + O2
Outputs: 20OH-LTB4 + NADP+ + H2O
Compartment: endoplasmic reticulum lumen
Catalyst: Cytochrome P450 (CYP4F2/4F3 based) [endoplasmic reticulum membrane], monooxygenase activity
Where:
  LTB4 = leukotriene B4(1-)
  20OH-LTB4 = 20-hydroxy-leukotriene B4(1-)
  Cytochrome P450 (CYP4F2/4F3 based) = any of CYP4F3 (LOC119863926), CYP4F11 (LOC119863926), CYP4F22, CYP4A37 (CYP4A38), CYP4B1, Homologues of CYP4A22
  Homologues of CYP4A22 = any of CYP4A37 (CYP4A38), A0A8I3S2G2, CYP4A22 (CYP4A39)
References, PMID: 9539102

(4) CYP4F8 19-hydroxylates PGH2
Inputs: PGH2 + NADPH + H+ + O2
Outputs: NADP+ + H2O + 19OH-PGH2
Compartment: endoplasmic reticulum lumen
Catalyst: Cytochrome P450 (CYP4F8 based) [endoplasmic reticulum membrane], monooxygenase activity
Where:
  19OH-PGH2 = 19-hydroxyprostaglandin H2
  Cytochrome P450 (CYP4F8 based) = any of CYP4F3 (LOC119863926), CYP4F11 (LOC119863926)
References, PMID: 10405341, 10791960

(5) CYP4F22 20-hydroxylates TrXA3
Inputs: H+ + TrXA3 + O2 + NADPH
Outputs: H2O + NADP+ + 20OH-TrXA3
Compartment: cytosol
Catalyst: CYP4F22 [endoplasmic reticulum membrane], monooxygenase activity
Where:
  TrXA3 = (5Z,9E,12S,14Z)-8,11,12-trihydroxyicosa-5,9,14-trienoate
  20OH-TrXA3 = (5Z,9E,12S,14Z)-8,11,12,20-tetrahydroxyicosa-5,9,14-trienoic acid
References, PMID: 16436457

(6) CYP4F2, 4F3 20-hydroxylate LTB4
Inputs: LTB4 + H+ + O2 + NADPH
Outputs: 20OH-LTB4 + H2O + NADP+
Compartment: cytosol
Catalyst: Cytochrome P450 (CYP4F2/4F3 based) [endoplasmic reticulum membrane], leukotriene-B4 20-monooxygenase activity (EC 1.14.14.94)
References, PMID: 9539102, 9799565
Follows, from another pathway: LTA4 is hydrolyzed to LTB4 (in Synthesis of Leukotrienes (LT) and Eoxins (EX))
Leads on, in another pathway, to: 20oh-LTB4 is oxidised to 20cho-LTB4 by CYP4F2/4F3 (in Synthesis of Leukotrienes (LT) and Eoxins (EX))

Participating genes (9): A0A8I3S2G2, CYP4A38, CYP4A39, CYP4B1, CYP4F22, CYP8B1, LOC119863926, PTGIS, TBXAS1